# Photosynthesis > photorespiration > aminotransferase activities > glutamate-glyoxylate transaminase

Organism: Setaria viridis
Source: MapMan bin assignment (PLAZA 5.0)

Genes assigned to this bin (1):
- LOC117845035 (glutamate--glyoxylate aminotransferase 1)

Identifier: 1.3.3.1
Parent bin: Photosynthesis > photorespiration > aminotransferase activities
